Pathway: Dorso-ventral axis formation - Carassius gibelio (silver crucian carp)
KEGG pathway cgib04320
Organism: Carassius gibelio (silver crucian carp) (Eukaryotes > Animals > Fishes > Cypriniformes)
Derived from the reference map by orthology, which does not show that the pathway is active here.
Class: Organismal Systems > Development and regeneration

[Interactions and regulation (reference wiring, genes placed by orthology)]
* kras/127952884 [KRAS] activates 127976136 [BRAF].
* 127976136 [BRAF] phosphorylates map2k1/127934302 [MAP2K1].
* map2k1/127934302 [MAP2K1] phosphorylates 127948455 [ERK] group (127948455 [ERK], 127952654 [ERK], 127957801 [ERK], 128013953 [ERK]).
* 127948455 [ERK] group phosphorylates 127934191 [ETS1]/127977520 [ETS1].
* 127948455 [ERK] group inhibits etv6 group (etv6, 127944246 [ETV6_7], 127956402 [ETV6_7], 128011539 [ETV6_7]).

[Genes]
* 127957090: piwi-like protein 2 isoform X1 [K02156]
* piwil1 (127962995): piwi-like protein 1 [K02156]
* piwil2 (128013473): piwi-like protein 2 [K02156]
* 128018481: piwi-like protein 1 isoform X1 [K02156]
* 127943516: formin-2-like isoform X1 [K02184]
* 127985807: neurogenic locus notch homolog protein 1-like [K02599]
* 127997567: neurogenic locus notch homolog protein 1-like [K02599]
* 127934191: protein c-ets-1-B-like isoform X1 [K02678]
* 127977520: protein c-ets-1-B isoform X1 [K02678]
* 127944246: transcription factor ETV7-like isoform X1 [K03211]
* 127956402: transcription factor ETV6-like isoform X1 [K03211]
* etv6 (127979679): transcription factor ETV6 isoform X1 [K03211]
* 128011539: transcription factor ETV6-like [K03211]
* 127946419: epidermal growth factor receptor-like [K04361; EC 2.7.10.1]
* 127951006: epidermal growth factor receptor-like isoform X1 [K04361; EC 2.7.10.1]
* 128013286: melanoma receptor tyrosine-protein kinase-like [K04361; EC 2.7.10.1]
* 128022357: epidermal growth factor receptor-like isoform X1 [K04361; EC 2.7.10.1]
* 127976136: serine/threonine-protein kinase B-raf-like isoform X1 [K04365; EC 2.7.11.1]
* 127934302: mitogen-activated protein kinase kinase 1 [K04368; EC 2.7.12.2]
* map2k1 (127977545): mitogen-activated protein kinase kinase 1 [K04368; EC 2.7.12.2]
* 127948455: mitogen-activated protein kinase 1-like [K04371; EC 2.7.11.24]
* 127952654: mitogen-activated protein kinase 1-like [K04371; EC 2.7.11.24]
* 127957801: mitogen-activated protein kinase 1-like [K04371; EC 2.7.11.24]
* 128013953: mitogen-activated protein kinase 1 [K04371; EC 2.7.11.24]
* kras (127947063): GTPase KRas isoform X1 [K07827]
* 127952884: GTPase HRas-like [K07827]
* 127963891: neurogenic locus notch homolog protein 2-like [K20994]
* 128018771: neurogenic locus notch homolog protein 2-like [K20994]
